Phosphatidylinositol phosphate biosynthesis in Segniliparus rugosus ATCC BAA-974

Class: Phospholipid metabolism. Proteins placed by automatic annotation (unreviewed entries).

Member. Genes: HMPREF9336_01135 (E5XNR4)
  a CDP-1,2-diacyl-sn-glycerol + 1D-myo-inositol 3-phosphate = a 1,2-diacyl-sn-glycero-3-phospho-(1D-myo-inositol-3-phosphate) + CMP + H(+) [RHEA:60504]
  1,2-di-(9Z-octadecenoyl)-sn-glycero-3-cytidine-5'-diphosphate + 1D-myo-inositol 3-phosphate = 1,2-di-(9Z-octadecenoyl)-sn-glycero-3-phospho-(1D-myo-inositol-3-phosphate) + CMP + H(+) [RHEA:61216]
